MapMan bin: RNA processing > pre-mRNA splicing > spliceosome assembly and disassembly > assembly factor (GEMIN2)
Species: Elaeis guineensis
Database: MapMan bin assignment (PLAZA 5.0)
Identifier: 16.2.7.2
Parent bin: RNA processing > pre-mRNA splicing > spliceosome assembly and disassembly

Genes assigned to this bin (1):
- p5.00_sc00006_p0079
